Isoprenoid biosynthesis in Occultella kanbiaonis HY044

Genome GCF_009708215.1 (Actinomycetota); 16 of 18 orthologous groups present.

- GlpA, Glycerol-3-phosphate dehydrogenase (COG0578; EC 1.1.5.3): GKS42_RS04830 (WP_232847928.1, 578 aa)
- DAK1, Dihydroxyacetone kinase (COG2376; EC 2.7.1.29;EC 2.7.1.121): GKS42_RS02245 (WP_154792364.1, 580 aa), GKS42_RS08965 (WP_154793509.1, 335 aa), GKS42_RS08970 (WP_154793510.1, 224 aa), GKS42_RS20275 (WP_154795471.1, 331 aa), GKS42_RS20280 (WP_154795472.1, 219 aa)
- GldA, Glycerol dehydrogenase (COG0371; EC 1.1.1.6): GKS42_RS03720 (WP_232847909.1, 470 aa)
- PksG, 3-hydroxy-3-methylglutaryl CoA synthase (COG3425; EC 2.3.3.10): GKS42_RS16300 (WP_290368061.1, 384 aa)
- HMG1, Hydroxymethylglutaryl-CoA reductase (COG1257; EC 1.1.1.34): GKS42_RS16295 (WP_154794784.1, 356 aa)
- ERG12, Mevalonate kinase (COG1577; EC 2.7.1.36): GKS42_RS16280 (WP_168217869.1, 324 aa), GKS42_RS16290 (WP_154794783.1, 365 aa)
- MVD1, Mevalonate pyrophosphate decarboxylase (COG3407; EC 4.1.1.33): GKS42_RS16285 (WP_154794782.1, 324 aa)
- Idi, Isopentenyldiphosphate isomerase (COG1443; EC 5.3.3.2): GKS42_RS17895 (WP_232847724.1, 179 aa)
- LldD, Isopentenyl-diphosphate delta-isomerase (COG1304; EC 5.3.3.2): GKS42_RS22405 (WP_154795838.1, 422 aa)
- Dxr, 1-deoxy-D-xylulose 5-phosphate reductoisomerase (COG0743; EC 1.1.1.267): GKS42_RS09275 (WP_154793565.1, 394 aa)
- IspA, Geranylgeranyl pyrophosphate synthase (COG0142; EC 2.5.1.10): GKS42_RS05110 (WP_154796552.1, 330 aa), GKS42_RS13890 (WP_232847665.1, 370 aa), GKS42_RS17890 (WP_168217885.1, 349 aa), GKS42_RS23200 (WP_168217962.1, 354 aa)
- IspD, 2-C-methyl-D-erythritol 4-phosphate cytidylyltransferase (COG1211; EC 2.7.7.60): GKS42_RS21325 (WP_154795654.1, 234 aa)
- IspE, 4-diphosphocytidyl-2-C-methyl-D-erythritol 2-phosphate synthase (COG1947; EC 2.7.1.148): GKS42_RS19910 (WP_154795403.1, 310 aa)
- IspF, 2-C-methyl-D-erythritol 2,4-cyclodiphosphate synthase (COG0245; EC 4.6.1.12): GKS42_RS21320 (WP_154795653.1, 160 aa)
- IspG, 4-hydroxy-3-methylbut-2-enyl diphosphate synthase IspG/GcpE (COG0821; EC 1.17.7.1;EC 1.17.7.3): GKS42_RS09285 (WP_154793567.1, 386 aa)
- IspH, 4-Hydroxy-3-methylbut-2-enyl diphosphate reductase IspH (COG0761; EC 1.17.7.4): GKS42_RS19445 (WP_154795326.1, 335 aa)
Not found in this genome: GpsA (COG0240), ERG8 (COG3890)
